Drug metabolism - other enzymes in unclassified Sutterella (metagenomic species pangenome msp_0967)
Subsystem of Gut microbiome atlas model msp_0967, a genome-scale metabolic model of unclassified Sutterella (metagenomic species pangenome msp_0967). It holds 5 reactions.
The model file names no subsystems; reactions are grouped by the subsystem or pathway that their identifiers have in BiGG, VMH, KEGG or MetaCyc, so a group may be only a fragment of its pathway.

1. 5,6-dihydro-5-fluorouracil amidohydrolase, EC 3.5.2.2
   H2O + 5-Fluorodihydrouracil => H+ + 2-Fluoro-3-ureidopropionic acid  (cytosol)

2. 5-fluorouridine monophosphate:diphosphate, EC 2.4.2.10
   PRPP + 5-FU => PPi + 5-Fluorouridine monophosphate  (cytosol)

3. ATP:5-fluorouridine 5'-phosphotransferase, EC 2.7.1.48
   ATP + 5-Fluorouridine <=> ADP + 5-Fluorouridine monophosphate  (cytosol)

4. 6-thioinosine 5'-monophosphate:NAD+ oxidoreductase, EC 1.1.1.205
   H2O + NAD + 6-Thioinosine 5'-monophosphate <=> NADH + H+ + 6-Thioxanthine 5'-monophosphate  (cytosol)

5. 6-thioxanthine 5'-monophosphate:L-glutamine amido-ligase, EC 6.3.5.2
   PPi + AMP + L-Glutamate + H+ + 6-Thioguanosine monophosphate => H2O + ATP + L-Glutamine + 6-Thioxanthine 5'-monophosphate  (cytosol)